TCA cycle (plant)

Organism: Solanum tuberosum
Source: Plant Reactome R-STU-1119533; GO: tricarboxylic acid cycle (GO:0006099)

Inferred computationally, by protein orthology, from the curated rice pathway; names of forms and residue numbers follow that pathway's proteins.

Part of: Generation of precursor metabolites and energy

Steps, following the curated links (steps without a link are placed after those that make their inputs):

Step 1. isocitrate + NAD+ => 2-oxoglutarate + CO2 + NADH + H+
Equation: ISCIT + NAD+ => 2OG + CO2 + NADH + H+
Takes place in: mitochondrial matrix
Catalyst: IDH (NAD) complex, isocitrate dehydrogenase (NAD+) activity (EC 1.1.1.41)
Where:
  ISCIT = D-threo-isocitrate(3-)
  2OG = 2-oxoglutarate(2-)
  IDH (NAD) complex = complex of Homologues of IDH (NAD) r2 (LOC_OS04G40310.1, LOC102592957
  Homologues of IDH (NAD) r2 (LOC_OS04G40310.1 = any of LOC102603033, LOC102589944
Next: step 2

Step 2. 2-oxoglutarate + coA-SH + NAD+ => succinyl-CoA + CO2 + NADH + H+
Equation: 2OG + CoA-SH + NAD+ => SUCC-CoA + CO2 + NADH + H+
Takes place in: mitochondrial matrix
Catalyst: OGDH complex, obsolete oxoglutarate dehydrogenase (NAD+) activity (EC 1.2.1.105)
Where:
  CoA-SH = coenzyme A(4-)
  SUCC-CoA = succinyl-CoA(5-)
  OGDH complex = complex of Homologues of 2-oxoglutarate dehydrogenase E1 component putative 2, Homologues of 2-oxoglutarate dehydrogenase E2 component putative, Homologues of LPDE3-1 (LOC_OS01G22520.1)
  Homologues of 2-oxoglutarate dehydrogenase E1 component putative 2 = any of LOC102603826, LOC102591883
  Homologues of 2-oxoglutarate dehydrogenase E2 component putative = any of LOC102604382, LOC102602931
  Homologues of LPDE3-1 (LOC_OS01G22520.1) = any of LPDE3-1 (LOC_OS01G22520.1) (PGSC0003DMG400004608), LPDE3-1 (LOC_OS01G22520.1) (LOC102605442)
Next: step 3

Step 3. succinyl-CoA + ADP + orthophosphate => succinate + ATP + CoA-SH
Equation: SUCC-CoA + ADP + Pi => SUCCA + ATP + CoA-SH
Takes place in: mitochondrial matrix
Catalyst: SCS dimer, succinate-CoA ligase (ADP-forming) activity (EC 6.2.1.5)
Where:
  SUCCA = succinate(2-)
  SCS dimer = complex of LOC102590419, LOC102577781
Next: step 4

Step 4. succinate + ubiquinone => fumarate + ubiquinol
Equation: SUCCA [mitochondrial matrix] + CoQ [mitochondrial inner membrane] => FUMA [mitochondrial matrix] + QH2 [mitochondrial inner membrane]
Catalyst: SDH complex [mitochondrial inner membrane], succinate dehydrogenase (quinone) activity (EC 1.3.5.1)
Where:
  CoQ = coenzyme Q10
  FUMA = fumarate(2-)
  QH2 = ubiquinol
  SDH complex = complex of LOC102604123, SDH2 subunits, Ghost homologue of SDH3 subunits, Ghost homologue of SDH4 (LOC_Os01g70980)
  SDH2 subunits = any of Homologues of SDH2-1 (LOC_OS08G02640.1), Homologues of SDH2-3 (LOC_OS09G20440.1)
  Homologues of SDH2-1 (LOC_OS08G02640.1) = any of PGSC0003DMG400024973, LOC102589264
  Homologues of SDH2-3 (LOC_OS09G20440.1) = any of PGSC0003DMG400020612, PGSC0003DMG400036514

Step 5. malate + NAD+ <=> oxaloacetate + NADH + H+
Equation: MAL + NAD+ => OA + NADH + H+
Takes place in: mitochondrial matrix
Catalyst: Homologues of MDH1 (LOC_OS01G46070.1), L-malate dehydrogenase (NAD+) activity (EC 1.1.1.37)
Where:
  MAL = (S)-malate(2-)
  OA = oxaloacetate(2-)
  Homologues of MDH1 (LOC_OS01G46070.1) = any of LOC102606140, mMDH
Next: step 6

Step 6. oxaloacetate + acetyl-CoA + H2O => citrate + CoA-SH
Equation: OA + Ac-CoA + H2O => CIT + CoA-SH
Takes place in: mitochondrial matrix
Catalyst: LOC102595372, obsolete citrate (Si)-synthase activity (EC 2.3.3.1)
Where:
  Ac-CoA = acetyl-CoA(4-)
  CIT = citrate(3-)
Follows, from another pathway: pyruvate + CoA-SH + NAD+ => acetyl-CoA + CO2 + NADH + H+ (in Mitochondrial pyruvate metabolism)

Step 7. MAL [mitochondrial matrix]->PYR [mitochondrial matrix]
Equation: MAL + NAD+ => PYR + NADH + H+ + CO2
Takes place in: mitochondrial matrix
Catalyst: PGSC0003DMG401000020, malate dehydrogenase (decarboxylating) (NAD+) activity (EC 1.1.1.39)
Where:
  PYR = pyruvate

Members (20): LOC102577781, LOC102589264, LOC102589944, LOC102590419, LOC102591883, LOC102592957, LOC102595372, LOC102602931, LOC102603033, LOC102603826, LOC102604123, LOC102604382, LOC102605442, LOC102606140, PGSC0003DMG400004608, PGSC0003DMG400020612, PGSC0003DMG400024973, PGSC0003DMG400036514, PGSC0003DMG401000020, mMDH